A KEGG organism pathway
Organism: Sphingomonas qomolangmaensis (Prokaryotes > Bacteria > Alphaproteobacteria > Sphingomonas)
The steps and any description are KEGG's general ones. This genome's genes are matched to them by orthology.

[Reactions]
* L-Glutamate => L-Glutamyl 5-phosphate. ATP + L-Glutamate <=> ADP + L-Glutamyl 5-phosphate (R00239, EC 2.7.2.11). Catalysed by glutamate 5-kinase: proB (NMP03_07885).
* L-Glutamyl 5-phosphate => L-Glutamate 5-semialdehyde. L-Glutamate 5-semialdehyde + Orthophosphate + NADP+ <=> L-Glutamyl 5-phosphate + NADPH + H+ (R03313, EC 1.2.1.41). Catalysed by glutamate-5-semialdehyde dehydrogenase: NMP03_11820.

Name of this pathway: Carbapenem biosynthesis - Sphingomonas qomolangmaensis
KEGG pathway sqo00332
Class: Metabolism > Biosynthesis of other secondary metabolites
